Organism: Quercus lobata
Source: MapMan bin assignment (PLAZA 5.0)

Genes assigned to this bin (1):
- LOC115964060 (UDP-Glycosyltransferase superfamily protein)

MapMan bin: Cell cycle organisation > organelle division > plastid division > peptidoglycan system > GlcNAc:UDP-N-acetylmuramic acid pentapeptide-PP-undecaprenol formation > enzyme MurG
Identifier: 13.6.1.8.3.2
Parent bin: Cell cycle organisation > organelle division > plastid division > peptidoglycan system > GlcNAc:UDP-N-acetylmuramic acid pentapeptide-PP-undecaprenol formation
